One subsystem of AGORA2 Enterococcus faecalis ERR2221251, a genome-scale metabolic model of Enterococcus faecalis ERR2221251, version 2.01: 7 reactions and 7 genes.

- ATP + L-cysteine + 1-deoxy-D-xylulose 5-phosphate + L-tyrosine → 4-Hydroxy-benzyl alcohol + 4-Methyl-5-(2-phosphoethyl)-thiazole + L-alanine + AMP + CO2 + H2O + H+ + Diphosphate in the cytosol. thiazole phosphate synthesis, encoded by unknown genes and (ERR2221251.contigs.RAST.CDS.1906 or ERR2221251.contigs.RAST.CDS.1554) and unknown gene.
- 2-Methyl-4-amino-5-hydroxymethylpyrimidine diphosphate + 4-Methyl-5-(2-phosphoethyl)-thiazole + H+ → Diphosphate + Thiamin monophosphate in the cytosol. thiamine-phosphate diphosphorylase (EC 2.5.1.3), encoded by ERR2221251.contigs.RAST.CDS.1741.
- ATP + Thiamin → AMP + H+ + Thiamine diphosphate in the cytosol. Thiamin Pyrophosphokinase (Ec 2.7.6.2), encoded by ERR2221251.contigs.RAST.CDS.1435.
- H2O + Thiamin → 4-Amino-5-hydroxymethyl-2-methylpyrimidine + 4-Methyl-5-(2-hydroxyethyl)-thiazole + H+ in the cytosol. thiaminase (EC 3.5.99.2), encoded by ERR2221251.contigs.RAST.CDS.1732.
- 4-Amino-5-hydroxymethyl-2-methylpyrimidine + ATP → 4-Amino-2-methyl-5-phosphomethylpyrimidine + ADP + H+ in the cytosol. hydroxymethylpyrimidine kinase (ATP) (EC 2.7.1.49), encoded by ERR2221251.contigs.RAST.CDS.1740.
- 4-Amino-2-methyl-5-phosphomethylpyrimidine + ATP → 2-Methyl-4-amino-5-hydroxymethylpyrimidine diphosphate + ADP in the cytosol. phosphomethylpyrimidine kinase (EC 2.7.4.7), encoded by ERR2221251.contigs.RAST.CDS.1740.
- 4-Methyl-5-(2-hydroxyethyl)-thiazole + ATP → 4-Methyl-5-(2-phosphoethyl)-thiazole + ADP + H+ in the cytosol. hydroxyethylthiazole kinase (EC 2.7.1.50), encoded by ERR2221251.contigs.RAST.CDS.1742.

Genes: ERR2221251.contigs.RAST.CDS.1742, ERR2221251.contigs.RAST.CDS.1740, ERR2221251.contigs.RAST.CDS.1906, ERR2221251.contigs.RAST.CDS.1554, ERR2221251.contigs.RAST.CDS.1435, ERR2221251.contigs.RAST.CDS.1732, ERR2221251.contigs.RAST.CDS.1741

Subsystem: Thiamine metabolism